A KEGG organism pathway
Organism: Chlamydia poikilotherma (Prokaryotes > Bacteria > Chlamydiota > Chlamydia)
The steps and any description are KEGG's general ones. This genome's genes are matched to them by orthology.

Genes:
gadC (C834K_0523): Glutamate/gamma-aminobutyrate antiporter,putrescine transporter,putative glutamate/gamma-aminobutyrate antiporter,Amino acid permease [K20265]
C834K_0513: Predicted signal-transduction protein containing cAMP-binding and CBS domains,Cyclic nucleotide-binding domain [K10914]
ribD (C834K_0923): Riboflavin biosynthesis protein RibD,bifunctional diaminohydroxyphosphoribosylaminopyrimidine deaminase/5-amino-6-(5-phosphoribosylamino)uracil reductase,Pyrimidine deaminase,riboflavin biosynthesis protein RibD,RibD C-terminal domain [K11752; EC 3.5.4.26, 1.1.1.193]
oppA_1 (C834K_0569): Stage 0 sporulation protein KA,oligopeptide ABC transporter substrate-binding protein OppA,ABC-type oligopeptide transport system, periplasmic component,nickel ABC transporter, nickel/metallophore periplasmic binding protein,Bacterial extracellular solute-binding proteins, family 5 Middle [K15580]
oppB (C834K_0619): Oligopeptide transport system permease protein oppB,oligopeptide transporter permease,nickel ABC transporter, permease subunit NikB,Binding-protein-dependent transport system inner membrane component [K15581]
oppC (C834K_0620): Oligopeptide transport system permease protein oppC,oligopeptide ABC transporter permease OppC,ABC-type antimicrobial peptide transport system, permease component,nickel ABC transporter, permease subunit NikC,Binding-protein-dependent transport system inner membrane component [K15582]
gsiA_4 (C834K_0622): Glutathione import ATP-binding protein GsiA,dipeptide transporter ATP-binding subunit,ABC-type oligopeptide transport system, ATPase component,nickel import ATP-binding protein NikE,ABC transporter [K15583]
gsiA_3 (C834K_0621): Glutathione import ATP-binding protein GsiA,oligopeptide transporter ATP-binding component,ABC-type oligopeptide transport system, ATPase component,nickel import ATP-binding protein NikD,ABC transporter [K10823]
appA (C834K_0153): Oligopeptide-binding protein AppA precursor,glutathione ABC transporter substrate-binding protein GsiB,ABC-type oligopeptide transport system, periplasmic component,nickel ABC transporter, nickel/metallophore periplasmic binding protein,Bacterial extracellular solute-binding proteins, family 5 Middle [K02035]
oppA_2 (C834K_0616): Stage 0 sporulation protein KA,oligopeptide ABC transporter substrate-binding protein OppA,ABC-type oligopeptide transport system, periplasmic component,nickel ABC transporter, nickel/metallophore periplasmic binding protein,Bacterial extracellular solute-binding proteins, family 5 Middle [K02035]
oppA_3 (C834K_0617): Stage 0 sporulation protein KA,oligopeptide ABC transporter substrate-binding protein OppA,ABC-type oligopeptide transport system, periplasmic component,nickel ABC transporter, nickel/metallophore periplasmic binding protein,Bacterial extracellular solute-binding proteins, family 5 Middle [K02035]
oppA_4 (C834K_0618): Stage 0 sporulation protein KA,oligopeptide ABC transporter substrate-binding protein OppA,ABC-type oligopeptide transport system, periplasmic component,nickel ABC transporter, nickel/metallophore periplasmic binding protein,Bacterial extracellular solute-binding proteins, family 5 Middle [K02035]
dppB (C834K_0154): Dipeptide transport system permease protein dppB,microcin C ABC transporter permease YejB,nickel ABC transporter, permease subunit NikB,Binding-protein-dependent transport system inner membrane component [K02033]
yejE (C834K_0155): Inner membrane ABC transporter permease protein yejE,oligopeptide ABC transporter permease OppC,ABC-type antimicrobial peptide transport system, permease component,nickel ABC transporter, permease subunit NikC,Binding-protein-dependent transport system inner membrane component [K02034]
gsiA_2 (C834K_0066): Glutathione import ATP-binding protein GsiA,oligopeptide transporter ATP-binding component,ABC-type oligopeptide transport system, ATPase component,nickel import ATP-binding protein NikD,ABC transporter [K02031]
gsiA_1 (C834K_0065): Glutathione import ATP-binding protein GsiA,dipeptide transporter ATP-binding subunit,ABC-type oligopeptide transport system, ATPase component,nickel import ATP-binding protein NikE,ABC transporter [K02032]
yidC (C834K_0497): Oxa1Ec,putative inner membrane protein translocase component YidC,membrane protein insertase, YidC/Oxa1 family,60Kd inner membrane protein [K03217]
secDF (C834K_0191): hypothetical protein,bifunctional preprotein translocase subunit SecD/SecF,protein-export membrane protein, SecD/SecF family,Protein export membrane protein [K12257]
C834K_0717: preprotein translocase subunit SecE,preprotein translocase, SecE subunit,SecE/Sec61-gamma subunits of protein translocation complex [K03073]
secG (C834K_0335): Preprotein translocase band 1 subunit,preprotein translocase subunit SecG,preprotein translocase, SecG subunit,Preprotein translocase SecG subunit [K03075]
secY (C834K_0118): hypothetical protein,preprotein translocase subunit SecY,Preprotein translocase subunit SecY,preprotein translocase, SecY subunit,SecY translocase [K03076]
yajC (C834K_0905): hypothetical protein,preprotein translocase subunit YajC,preprotein translocase, YajC subunit,Preprotein translocase subunit [K03210]
secA (C834K_0953): hypothetical protein,preprotein translocase subunit SecA,Predicted metal-binding protein related to the C-terminal domain of SecA,preprotein translocase, SecA subunit,SecA DEAD-like domain [K03070; EC 7.4.2.8]
ftsY (C834K_0809): Cell division protein FtsY,signal recognition particle-docking protein FtsY,Signal recognition particle GTPase,signal recognition particle-docking protein FtsY,SRP54-type protein, GTPase domain [K03110]
ffh (C834K_0676): p48,signal recognition particle protein,Signal recognition particle GTPase,signal recognition particle protein,SRP54-type protein, GTPase domain [K03106; EC 3.6.5.4]

Name of this pathway: Quorum sensing - Chlamydia poikilotherma
KEGG pathway chla02024
Class: Cellular Processes > Cellular community - prokaryotes
